Organism: Leersia perrieri. Proteins placed by automatic annotation (unreviewed entries).

Sub-pathway: (R)-pantoate from 3-methyl-2-oxobutanoate
Step 1 of 2: 3-methyl-2-oxobutanoate hydroxymethyltransferase (EC 2.1.2.11). Genes: LPERR01G07450 (A0A0D9UYH7), LPERR01G07460 (A0A0D9UYH8)
  (6R)-5,10-methylene-5,6,7,8-tetrahydrofolate + 3-methyl-2-oxobutanoate + H2O = 2-dehydropantoate + (6S)-5,6,7,8-tetrahydrofolate [RHEA:11824]

Sub-pathway: (R)-pantothenate from (R)-pantoate and beta-alanine
Step 1 of 1: pantoate--beta-alanine ligase (AMP-forming) (EC 6.3.2.1). Genes: LPERR03G35140 (A0A0D9W1H2)
  (R)-pantoate + beta-alanine + ATP = (R)-pantothenate + AMP + diphosphate + H(+) [RHEA:10912]

Pathway: (R)-pantothenate biosynthesis (cofactor biosynthesis) in Leersia perrieri.
